EMBL GEMs Chryseobacterium piscicola DSM 21068: Butanoate metabolism
Organism: Chryseobacterium piscicola DSM 21068
3 reactions and 3 genes.
The model file names no subsystems; reactions are grouped by the subsystem or pathway that their identifiers have in BiGG, VMH, KEGG or MetaCyc, so a group may be only a fragment of its pathway.

1. Acetoin dehydrogenase, EC 1.1.1.303
   NAD+ + R Acetoin => H+ + NADH + Diacetyl  (cytosol)
   Genes: WP_076449867.1

2. Acetoin dehydrogenase
   NADP+ + R Acetoin => H+ + NADPH + Diacetyl  (cytosol)
   Genes: WP_076449867.1

3. HCO3 equilibration reaction, EC 4.2.1.1
   CO2 + H2O <=> H+ + Bicarbonate  (cytosol)
   Genes: WP_076449378.1 or WP_076449383.1 (can also be spontaneous)